Glyoxylate cycle in Celeribacter halophilus

Class: Carbohydrate metabolism. Proteins placed by automatic annotation (unreviewed entries).

Sub-pathway: (S)-malate from isocitrate
Step 2 of 2: malate synthase (EC 2.3.3.9). Genes: glcB (SAMN04488138_101251, A0A1I3N1V5)
  glyoxylate + acetyl-CoA + H2O = (S)-malate + CoA + H(+) [RHEA:18181]
